# RNA processing > tRNA modification > tRNA methylation > TRM11-TRM112 tRNA guanine-methyltransferase complex > component *(TRM11)

Organism: Solanum tuberosum
Source: MapMan bin assignment (Mercator4 v7, UniTato)

Genes assigned to this bin (1):
- Soltu.DM.10G012510

Identifier: 15.5.1.11.1
Parent bin: RNA processing > tRNA modification > tRNA methylation > TRM11-TRM112 tRNA guanine-methyltransferase complex
